L-tryptophan degradation via kynurenine pathway in Dyella monticola

Class: Amino-acid degradation. Proteins placed by automatic annotation (unreviewed entries).

Sub-pathway: L-kynurenine from L-tryptophan
Step 1 of 2: tryptophan 2,3-dioxygenase (EC 1.13.11.11). Genes: kynA (DWU98_06915, A0A370X427)
  L-tryptophan + O2 = N-formyl-L-kynurenine [RHEA:24536]
